# Tp57577_TGAC_v2_gene37493 targets

Organism: Trifolium pratense
Source: PlantRegMap
Method: promoter motif matches that lie in conserved elements or pass the FunTFBS conservation filter

Targets with a functional binding site (FunTFBS) (262):
Tp57577_TGAC_v2_gene31954, Tp57577_TGAC_v2_gene29096, Tp57577_TGAC_v2_gene28537, Tp57577_TGAC_v2_gene21611, Tp57577_TGAC_v2_gene30629, Tp57577_TGAC_v2_gene13971, Tp57577_TGAC_v2_gene27824, Tp57577_TGAC_v2_gene26295, Tp57577_TGAC_v2_gene16813, Tp57577_TGAC_v2_gene28836, Tp57577_TGAC_v2_gene4317, Tp57577_TGAC_v2_gene1136, Tp57577_TGAC_v2_gene5652, Tp57577_TGAC_v2_gene26659, Tp57577_TGAC_v2_gene32534, Tp57577_TGAC_v2_gene5323, Tp57577_TGAC_v2_gene5612, Tp57577_TGAC_v2_gene33578, Tp57577_TGAC_v2_gene6549, Tp57577_TGAC_v2_gene33648, Tp57577_TGAC_v2_gene14051, Tp57577_TGAC_v2_gene6550, Tp57577_TGAC_v2_gene2969, Tp57577_TGAC_v2_gene7587, Tp57577_TGAC_v2_gene12597,
Tp57577_TGAC_v2_gene26673, Tp57577_TGAC_v2_gene20984, Tp57577_TGAC_v2_gene3215, Tp57577_TGAC_v2_gene1215, Tp57577_TGAC_v2_gene16445, Tp57577_TGAC_v2_gene13501, Tp57577_TGAC_v2_gene2499, Tp57577_TGAC_v2_gene17572, Tp57577_TGAC_v2_gene23748, Tp57577_TGAC_v2_gene9778, Tp57577_TGAC_v2_gene8732, Tp57577_TGAC_v2_gene8618, Tp57577_TGAC_v2_gene15155, Tp57577_TGAC_v2_gene34619, Tp57577_TGAC_v2_gene30165, Tp57577_TGAC_v2_gene16086, Tp57577_TGAC_v2_gene3832, Tp57577_TGAC_v2_gene2755, Tp57577_TGAC_v2_gene38750, Tp57577_TGAC_v2_gene33370, Tp57577_TGAC_v2_gene27418, Tp57577_TGAC_v2_gene15834, Tp57577_TGAC_v2_gene13570, Tp57577_TGAC_v2_gene30709, Tp57577_TGAC_v2_gene18514,
Tp57577_TGAC_v2_gene14507, Tp57577_TGAC_v2_gene6490, Tp57577_TGAC_v2_gene21619, Tp57577_TGAC_v2_gene31540, Tp57577_TGAC_v2_gene30859, Tp57577_TGAC_v2_gene3240, Tp57577_TGAC_v2_gene16617, Tp57577_TGAC_v2_gene5477, Tp57577_TGAC_v2_gene11828, Tp57577_TGAC_v2_gene10731, Tp57577_TGAC_v2_gene1131, Tp57577_TGAC_v2_gene18620, Tp57577_TGAC_v2_gene31710, Tp57577_TGAC_v2_gene16214, Tp57577_TGAC_v2_gene15700, Tp57577_TGAC_v2_gene16307, Tp57577_TGAC_v2_gene38793, Tp57577_TGAC_v2_gene18562, Tp57577_TGAC_v2_gene36963, Tp57577_TGAC_v2_gene9842, Tp57577_TGAC_v2_gene16433, Tp57577_TGAC_v2_gene39716, Tp57577_TGAC_v2_gene10624, Tp57577_TGAC_v2_gene23758, Tp57577_TGAC_v2_gene14137,
Tp57577_TGAC_v2_gene33867, Tp57577_TGAC_v2_gene34520, Tp57577_TGAC_v2_gene25869, Tp57577_TGAC_v2_gene16673, Tp57577_TGAC_v2_gene17480, Tp57577_TGAC_v2_gene29840, Tp57577_TGAC_v2_gene39335, Tp57577_TGAC_v2_gene12543, Tp57577_TGAC_v2_gene12349, Tp57577_TGAC_v2_gene37532, Tp57577_TGAC_v2_gene410, Tp57577_TGAC_v2_gene1941, Tp57577_TGAC_v2_gene18044, Tp57577_TGAC_v2_gene16343, Tp57577_TGAC_v2_gene5453, Tp57577_TGAC_v2_gene35046, Tp57577_TGAC_v2_gene24252, Tp57577_TGAC_v2_gene18022, Tp57577_TGAC_v2_gene23443, Tp57577_TGAC_v2_gene11742, Tp57577_TGAC_v2_gene34732, Tp57577_TGAC_v2_gene30516, Tp57577_TGAC_v2_gene15484, Tp57577_TGAC_v2_gene7513, Tp57577_TGAC_v2_gene28124,
Tp57577_TGAC_v2_gene21859, Tp57577_TGAC_v2_gene35283, Tp57577_TGAC_v2_gene31295, Tp57577_TGAC_v2_gene22664, Tp57577_TGAC_v2_gene4631, Tp57577_TGAC_v2_gene16812, Tp57577_TGAC_v2_gene554, Tp57577_TGAC_v2_gene32663, Tp57577_TGAC_v2_gene13254, Tp57577_TGAC_v2_gene2415, Tp57577_TGAC_v2_gene10321, Tp57577_TGAC_v2_gene29021, Tp57577_TGAC_v2_gene23284, Tp57577_TGAC_v2_gene11591, Tp57577_TGAC_v2_gene3126, Tp57577_TGAC_v2_gene29171, Tp57577_TGAC_v2_gene29764, Tp57577_TGAC_v2_gene11293, Tp57577_TGAC_v2_gene16206, Tp57577_TGAC_v2_gene26161, Tp57577_TGAC_v2_gene5645, Tp57577_TGAC_v2_gene18161, Tp57577_TGAC_v2_gene3462, Tp57577_TGAC_v2_gene29468, Tp57577_TGAC_v2_gene28442,
Tp57577_TGAC_v2_gene19209, Tp57577_TGAC_v2_gene16301, Tp57577_TGAC_v2_gene32136, Tp57577_TGAC_v2_gene15789, Tp57577_TGAC_v2_gene11728, Tp57577_TGAC_v2_gene9932, Tp57577_TGAC_v2_gene3113, Tp57577_TGAC_v2_gene22871, Tp57577_TGAC_v2_gene9827, Tp57577_TGAC_v2_gene5570, Tp57577_TGAC_v2_gene2074, Tp57577_TGAC_v2_gene31474, Tp57577_TGAC_v2_gene35586, Tp57577_TGAC_v2_gene17870, Tp57577_TGAC_v2_gene26639, Tp57577_TGAC_v2_gene33769, Tp57577_TGAC_v2_gene12786, Tp57577_TGAC_v2_gene26360, Tp57577_TGAC_v2_gene11874, Tp57577_TGAC_v2_gene15788, Tp57577_TGAC_v2_gene31610, Tp57577_TGAC_v2_gene15265, Tp57577_TGAC_v2_gene2613, Tp57577_TGAC_v2_gene34369, Tp57577_TGAC_v2_gene4607,
Tp57577_TGAC_v2_gene27945, Tp57577_TGAC_v2_gene31608, Tp57577_TGAC_v2_gene24798, Tp57577_TGAC_v2_gene4904, Tp57577_TGAC_v2_gene35411, Tp57577_TGAC_v2_gene10330, Tp57577_TGAC_v2_gene12187, Tp57577_TGAC_v2_gene11275, Tp57577_TGAC_v2_gene12186, Tp57577_TGAC_v2_gene19226, Tp57577_TGAC_v2_gene6109, Tp57577_TGAC_v2_gene38427, Tp57577_TGAC_v2_gene18695, Tp57577_TGAC_v2_gene9412, Tp57577_TGAC_v2_gene37978, Tp57577_TGAC_v2_gene28055, Tp57577_TGAC_v2_gene22278, Tp57577_TGAC_v2_gene22806, Tp57577_TGAC_v2_gene8234, Tp57577_TGAC_v2_gene6440, Tp57577_TGAC_v2_gene38641, Tp57577_TGAC_v2_gene13732, Tp57577_TGAC_v2_gene25459, Tp57577_TGAC_v2_gene36728, Tp57577_TGAC_v2_gene11663,
Tp57577_TGAC_v2_gene19923, Tp57577_TGAC_v2_gene35788, Tp57577_TGAC_v2_gene21919, Tp57577_TGAC_v2_gene18406, Tp57577_TGAC_v2_gene15592, Tp57577_TGAC_v2_gene32564, Tp57577_TGAC_v2_gene15100, Tp57577_TGAC_v2_gene15544, Tp57577_TGAC_v2_gene38084, Tp57577_TGAC_v2_gene21136, Tp57577_TGAC_v2_gene25606, Tp57577_TGAC_v2_gene38434, Tp57577_TGAC_v2_gene26445, Tp57577_TGAC_v2_gene9900, Tp57577_TGAC_v2_gene22576, Tp57577_TGAC_v2_gene36696, Tp57577_TGAC_v2_gene18590, Tp57577_TGAC_v2_gene29543, Tp57577_TGAC_v2_gene39337, Tp57577_TGAC_v2_gene19407, Tp57577_TGAC_v2_gene36731, Tp57577_TGAC_v2_gene28552, Tp57577_TGAC_v2_gene37359, Tp57577_TGAC_v2_gene18405, Tp57577_TGAC_v2_gene17779,
Tp57577_TGAC_v2_gene8194, Tp57577_TGAC_v2_gene22700, Tp57577_TGAC_v2_gene29643, Tp57577_TGAC_v2_gene32914, Tp57577_TGAC_v2_gene35678, Tp57577_TGAC_v2_gene5962, Tp57577_TGAC_v2_gene17941, Tp57577_TGAC_v2_gene28799, Tp57577_TGAC_v2_gene38957, Tp57577_TGAC_v2_gene34718, Tp57577_TGAC_v2_gene22366, Tp57577_TGAC_v2_gene29541, Tp57577_TGAC_v2_gene2935, Tp57577_TGAC_v2_gene3776, Tp57577_TGAC_v2_gene26678, Tp57577_TGAC_v2_gene5079, Tp57577_TGAC_v2_gene19810, Tp57577_TGAC_v2_gene18882, Tp57577_TGAC_v2_gene38806, Tp57577_TGAC_v2_gene5555, Tp57577_TGAC_v2_gene5424, Tp57577_TGAC_v2_gene2892, Tp57577_TGAC_v2_gene26231, Tp57577_TGAC_v2_gene37521, Tp57577_TGAC_v2_gene38810,
Tp57577_TGAC_v2_gene9824, Tp57577_TGAC_v2_gene4313, Tp57577_TGAC_v2_gene17593, Tp57577_TGAC_v2_gene31850, Tp57577_TGAC_v2_gene5719, Tp57577_TGAC_v2_gene33573, Tp57577_TGAC_v2_gene14864, Tp57577_TGAC_v2_gene28965, Tp57577_TGAC_v2_gene17853, Tp57577_TGAC_v2_gene3585, Tp57577_TGAC_v2_gene27935, Tp57577_TGAC_v2_gene21175, Tp57577_TGAC_v2_gene24174, Tp57577_TGAC_v2_gene33205, Tp57577_TGAC_v2_gene2554, Tp57577_TGAC_v2_gene16940, Tp57577_TGAC_v2_gene6235, Tp57577_TGAC_v2_gene13089, Tp57577_TGAC_v2_gene16202, Tp57577_TGAC_v2_gene5349, Tp57577_TGAC_v2_gene31759, Tp57577_TGAC_v2_gene39105, Tp57577_TGAC_v2_gene23198, Tp57577_TGAC_v2_gene11737, Tp57577_TGAC_v2_gene27732,
Tp57577_TGAC_v2_gene38023, Tp57577_TGAC_v2_gene27919, Tp57577_TGAC_v2_gene37174, Tp57577_TGAC_v2_gene21243, Tp57577_TGAC_v2_gene21679, Tp57577_TGAC_v2_gene31181, Tp57577_TGAC_v2_gene22400, Tp57577_TGAC_v2_gene4672, Tp57577_TGAC_v2_gene11582, Tp57577_TGAC_v2_gene14594, Tp57577_TGAC_v2_gene26069, Tp57577_TGAC_v2_gene5800

Targets with a motif in a conserved element (363):
Tp57577_TGAC_v2_gene10072, Tp57577_TGAC_v2_gene1008, Tp57577_TGAC_v2_gene10222, Tp57577_TGAC_v2_gene10244, Tp57577_TGAC_v2_gene10257, Tp57577_TGAC_v2_gene10397, Tp57577_TGAC_v2_gene10489, Tp57577_TGAC_v2_gene10571, Tp57577_TGAC_v2_gene1065, Tp57577_TGAC_v2_gene10682, Tp57577_TGAC_v2_gene1073, Tp57577_TGAC_v2_gene1102, Tp57577_TGAC_v2_gene11257, Tp57577_TGAC_v2_gene11493, Tp57577_TGAC_v2_gene11536, Tp57577_TGAC_v2_gene11676, Tp57577_TGAC_v2_gene11693, Tp57577_TGAC_v2_gene11709, Tp57577_TGAC_v2_gene1174, Tp57577_TGAC_v2_gene11838, Tp57577_TGAC_v2_gene11885, Tp57577_TGAC_v2_gene11904, Tp57577_TGAC_v2_gene11942, Tp57577_TGAC_v2_gene12082, Tp57577_TGAC_v2_gene1237,
Tp57577_TGAC_v2_gene12403, Tp57577_TGAC_v2_gene12592, Tp57577_TGAC_v2_gene12600, Tp57577_TGAC_v2_gene12681, Tp57577_TGAC_v2_gene12905, Tp57577_TGAC_v2_gene12913, Tp57577_TGAC_v2_gene12969, Tp57577_TGAC_v2_gene13064, Tp57577_TGAC_v2_gene13150, Tp57577_TGAC_v2_gene13248, Tp57577_TGAC_v2_gene13500, Tp57577_TGAC_v2_gene13682, Tp57577_TGAC_v2_gene13698, Tp57577_TGAC_v2_gene13709, Tp57577_TGAC_v2_gene13738, Tp57577_TGAC_v2_gene13842, Tp57577_TGAC_v2_gene13872, Tp57577_TGAC_v2_gene13999, Tp57577_TGAC_v2_gene14026, Tp57577_TGAC_v2_gene14111, Tp57577_TGAC_v2_gene14128, Tp57577_TGAC_v2_gene1418, Tp57577_TGAC_v2_gene1431, Tp57577_TGAC_v2_gene14322, Tp57577_TGAC_v2_gene14639,
Tp57577_TGAC_v2_gene14681, Tp57577_TGAC_v2_gene14814, Tp57577_TGAC_v2_gene14875, Tp57577_TGAC_v2_gene14968, Tp57577_TGAC_v2_gene15130, Tp57577_TGAC_v2_gene1544, Tp57577_TGAC_v2_gene15486, Tp57577_TGAC_v2_gene1551, Tp57577_TGAC_v2_gene15566, Tp57577_TGAC_v2_gene16127, Tp57577_TGAC_v2_gene16195, Tp57577_TGAC_v2_gene16259, Tp57577_TGAC_v2_gene1629, Tp57577_TGAC_v2_gene16357, Tp57577_TGAC_v2_gene16565, Tp57577_TGAC_v2_gene16583, Tp57577_TGAC_v2_gene16587, Tp57577_TGAC_v2_gene16630, Tp57577_TGAC_v2_gene16932, Tp57577_TGAC_v2_gene16953, Tp57577_TGAC_v2_gene17008, Tp57577_TGAC_v2_gene17009, Tp57577_TGAC_v2_gene17186, Tp57577_TGAC_v2_gene17228, Tp57577_TGAC_v2_gene17259,
Tp57577_TGAC_v2_gene17261, Tp57577_TGAC_v2_gene1727, Tp57577_TGAC_v2_gene17271, Tp57577_TGAC_v2_gene17429, Tp57577_TGAC_v2_gene17458, Tp57577_TGAC_v2_gene17683, Tp57577_TGAC_v2_gene1778, Tp57577_TGAC_v2_gene1779, Tp57577_TGAC_v2_gene17809, Tp57577_TGAC_v2_gene18015, Tp57577_TGAC_v2_gene18132, Tp57577_TGAC_v2_gene18141, Tp57577_TGAC_v2_gene18342, Tp57577_TGAC_v2_gene18472, Tp57577_TGAC_v2_gene1855, Tp57577_TGAC_v2_gene18551, Tp57577_TGAC_v2_gene18560, Tp57577_TGAC_v2_gene18565, Tp57577_TGAC_v2_gene18608, Tp57577_TGAC_v2_gene18719, Tp57577_TGAC_v2_gene19169, Tp57577_TGAC_v2_gene1922, Tp57577_TGAC_v2_gene19238, Tp57577_TGAC_v2_gene19507, Tp57577_TGAC_v2_gene19546,
Tp57577_TGAC_v2_gene19549, Tp57577_TGAC_v2_gene1990, Tp57577_TGAC_v2_gene20022, Tp57577_TGAC_v2_gene20067, Tp57577_TGAC_v2_gene20071, Tp57577_TGAC_v2_gene20156, Tp57577_TGAC_v2_gene20170, Tp57577_TGAC_v2_gene20288, Tp57577_TGAC_v2_gene2067, Tp57577_TGAC_v2_gene2089, Tp57577_TGAC_v2_gene20986, Tp57577_TGAC_v2_gene20987, Tp57577_TGAC_v2_gene21163, Tp57577_TGAC_v2_gene21336, Tp57577_TGAC_v2_gene21357, Tp57577_TGAC_v2_gene21362, Tp57577_TGAC_v2_gene21384, Tp57577_TGAC_v2_gene21579, Tp57577_TGAC_v2_gene21603, Tp57577_TGAC_v2_gene2185, Tp57577_TGAC_v2_gene21957, Tp57577_TGAC_v2_gene22093, Tp57577_TGAC_v2_gene2243, Tp57577_TGAC_v2_gene2265, Tp57577_TGAC_v2_gene22851,
Tp57577_TGAC_v2_gene22884, Tp57577_TGAC_v2_gene22976, Tp57577_TGAC_v2_gene23282, Tp57577_TGAC_v2_gene23317, Tp57577_TGAC_v2_gene23320, Tp57577_TGAC_v2_gene23345, Tp57577_TGAC_v2_gene2337, Tp57577_TGAC_v2_gene23488, Tp57577_TGAC_v2_gene23555, Tp57577_TGAC_v2_gene23570, Tp57577_TGAC_v2_gene23670, Tp57577_TGAC_v2_gene23684, Tp57577_TGAC_v2_gene23752, Tp57577_TGAC_v2_gene23806, Tp57577_TGAC_v2_gene23919, Tp57577_TGAC_v2_gene24098, Tp57577_TGAC_v2_gene24113, Tp57577_TGAC_v2_gene24184, Tp57577_TGAC_v2_gene24194, Tp57577_TGAC_v2_gene2425, Tp57577_TGAC_v2_gene24257, Tp57577_TGAC_v2_gene24435, Tp57577_TGAC_v2_gene24539, Tp57577_TGAC_v2_gene24593, Tp57577_TGAC_v2_gene24630,
Tp57577_TGAC_v2_gene24723, Tp57577_TGAC_v2_gene24984, Tp57577_TGAC_v2_gene25015, Tp57577_TGAC_v2_gene25035, Tp57577_TGAC_v2_gene25089, Tp57577_TGAC_v2_gene25097, Tp57577_TGAC_v2_gene25102, Tp57577_TGAC_v2_gene25116, Tp57577_TGAC_v2_gene25129, Tp57577_TGAC_v2_gene25143, Tp57577_TGAC_v2_gene25340, Tp57577_TGAC_v2_gene25404, Tp57577_TGAC_v2_gene25411, Tp57577_TGAC_v2_gene25444, Tp57577_TGAC_v2_gene2551, Tp57577_TGAC_v2_gene25693, Tp57577_TGAC_v2_gene25791, Tp57577_TGAC_v2_gene25967, Tp57577_TGAC_v2_gene26027, Tp57577_TGAC_v2_gene26276, Tp57577_TGAC_v2_gene26286, Tp57577_TGAC_v2_gene2629, Tp57577_TGAC_v2_gene26413, Tp57577_TGAC_v2_gene26499, Tp57577_TGAC_v2_gene26537,
Tp57577_TGAC_v2_gene2654, Tp57577_TGAC_v2_gene26645, Tp57577_TGAC_v2_gene2687, Tp57577_TGAC_v2_gene26911, Tp57577_TGAC_v2_gene26919, Tp57577_TGAC_v2_gene26953, Tp57577_TGAC_v2_gene26979, Tp57577_TGAC_v2_gene27375, Tp57577_TGAC_v2_gene27709, Tp57577_TGAC_v2_gene28118, Tp57577_TGAC_v2_gene28155, Tp57577_TGAC_v2_gene28166, Tp57577_TGAC_v2_gene28247, Tp57577_TGAC_v2_gene28249, Tp57577_TGAC_v2_gene28492, Tp57577_TGAC_v2_gene28535, Tp57577_TGAC_v2_gene28536, Tp57577_TGAC_v2_gene28738, Tp57577_TGAC_v2_gene28995, Tp57577_TGAC_v2_gene29200, Tp57577_TGAC_v2_gene29259, Tp57577_TGAC_v2_gene29335, Tp57577_TGAC_v2_gene29351, Tp57577_TGAC_v2_gene2960, Tp57577_TGAC_v2_gene2962,
Tp57577_TGAC_v2_gene2963, Tp57577_TGAC_v2_gene29648, Tp57577_TGAC_v2_gene29706, Tp57577_TGAC_v2_gene29742, Tp57577_TGAC_v2_gene29748, Tp57577_TGAC_v2_gene29768, Tp57577_TGAC_v2_gene29990, Tp57577_TGAC_v2_gene30002, Tp57577_TGAC_v2_gene30007, Tp57577_TGAC_v2_gene30154, Tp57577_TGAC_v2_gene30291, Tp57577_TGAC_v2_gene30353, Tp57577_TGAC_v2_gene30395, Tp57577_TGAC_v2_gene3042, Tp57577_TGAC_v2_gene30520, Tp57577_TGAC_v2_gene3053, Tp57577_TGAC_v2_gene30543, Tp57577_TGAC_v2_gene30560, Tp57577_TGAC_v2_gene30666, Tp57577_TGAC_v2_gene3109, Tp57577_TGAC_v2_gene31296, Tp57577_TGAC_v2_gene31543, Tp57577_TGAC_v2_gene31594, Tp57577_TGAC_v2_gene31613, Tp57577_TGAC_v2_gene31636,
Tp57577_TGAC_v2_gene31637, Tp57577_TGAC_v2_gene32099, Tp57577_TGAC_v2_gene32110, Tp57577_TGAC_v2_gene32121, Tp57577_TGAC_v2_gene32298, Tp57577_TGAC_v2_gene32351, Tp57577_TGAC_v2_gene32504, Tp57577_TGAC_v2_gene32656, Tp57577_TGAC_v2_gene32694, Tp57577_TGAC_v2_gene32705, Tp57577_TGAC_v2_gene32772, Tp57577_TGAC_v2_gene32791, Tp57577_TGAC_v2_gene32796, Tp57577_TGAC_v2_gene32848, Tp57577_TGAC_v2_gene32979, Tp57577_TGAC_v2_gene33124, Tp57577_TGAC_v2_gene33135, Tp57577_TGAC_v2_gene33172, Tp57577_TGAC_v2_gene33224, Tp57577_TGAC_v2_gene33315, Tp57577_TGAC_v2_gene33342, Tp57577_TGAC_v2_gene33386, Tp57577_TGAC_v2_gene33406, Tp57577_TGAC_v2_gene33615, Tp57577_TGAC_v2_gene33729,
Tp57577_TGAC_v2_gene33746, Tp57577_TGAC_v2_gene33775, Tp57577_TGAC_v2_gene34134, Tp57577_TGAC_v2_gene34145, Tp57577_TGAC_v2_gene34218, Tp57577_TGAC_v2_gene34278, Tp57577_TGAC_v2_gene34547, Tp57577_TGAC_v2_gene35012, Tp57577_TGAC_v2_gene35035, Tp57577_TGAC_v2_gene35114, Tp57577_TGAC_v2_gene35202, Tp57577_TGAC_v2_gene35321, Tp57577_TGAC_v2_gene35381, Tp57577_TGAC_v2_gene35418, Tp57577_TGAC_v2_gene35468, Tp57577_TGAC_v2_gene35958, Tp57577_TGAC_v2_gene36037, Tp57577_TGAC_v2_gene36362, Tp57577_TGAC_v2_gene36647, Tp57577_TGAC_v2_gene36691, Tp57577_TGAC_v2_gene36760, Tp57577_TGAC_v2_gene36969, Tp57577_TGAC_v2_gene37153, Tp57577_TGAC_v2_gene37316, Tp57577_TGAC_v2_gene37408,
Tp57577_TGAC_v2_gene37432, Tp57577_TGAC_v2_gene37496, Tp57577_TGAC_v2_gene37503, Tp57577_TGAC_v2_gene37585, Tp57577_TGAC_v2_gene37615, Tp57577_TGAC_v2_gene3765, Tp57577_TGAC_v2_gene37656, Tp57577_TGAC_v2_gene37744, Tp57577_TGAC_v2_gene37745, Tp57577_TGAC_v2_gene37759, Tp57577_TGAC_v2_gene37778, Tp57577_TGAC_v2_gene37870, Tp57577_TGAC_v2_gene37939, Tp57577_TGAC_v2_gene37944, Tp57577_TGAC_v2_gene37994, Tp57577_TGAC_v2_gene38018, Tp57577_TGAC_v2_gene38086, Tp57577_TGAC_v2_gene38088, Tp57577_TGAC_v2_gene38143, Tp57577_TGAC_v2_gene38155, Tp57577_TGAC_v2_gene3825, Tp57577_TGAC_v2_gene38338, Tp57577_TGAC_v2_gene38409, Tp57577_TGAC_v2_gene38602, Tp57577_TGAC_v2_gene38755,
Tp57577_TGAC_v2_gene38955, Tp57577_TGAC_v2_gene39159, Tp57577_TGAC_v2_gene39243, Tp57577_TGAC_v2_gene39567, Tp57577_TGAC_v2_gene39572, Tp57577_TGAC_v2_gene4031, Tp57577_TGAC_v2_gene4083, Tp57577_TGAC_v2_gene4137, Tp57577_TGAC_v2_gene4158, Tp57577_TGAC_v2_gene4282, Tp57577_TGAC_v2_gene4595, Tp57577_TGAC_v2_gene4673, Tp57577_TGAC_v2_gene4761, Tp57577_TGAC_v2_gene4786, Tp57577_TGAC_v2_gene4797, Tp57577_TGAC_v2_gene4839, Tp57577_TGAC_v2_gene4877, Tp57577_TGAC_v2_gene5013, Tp57577_TGAC_v2_gene5727, Tp57577_TGAC_v2_gene5760, Tp57577_TGAC_v2_gene5927, Tp57577_TGAC_v2_gene5992, Tp57577_TGAC_v2_gene6017, Tp57577_TGAC_v2_gene6051, Tp57577_TGAC_v2_gene6110,
Tp57577_TGAC_v2_gene6119, Tp57577_TGAC_v2_gene6314, Tp57577_TGAC_v2_gene6328, Tp57577_TGAC_v2_gene6476, Tp57577_TGAC_v2_gene6515, Tp57577_TGAC_v2_gene6582, Tp57577_TGAC_v2_gene6592, Tp57577_TGAC_v2_gene6610, Tp57577_TGAC_v2_gene6677, Tp57577_TGAC_v2_gene6747, Tp57577_TGAC_v2_gene6776, Tp57577_TGAC_v2_gene6815, Tp57577_TGAC_v2_gene6823, Tp57577_TGAC_v2_gene6869, Tp57577_TGAC_v2_gene6909, Tp57577_TGAC_v2_gene6913, Tp57577_TGAC_v2_gene6953, Tp57577_TGAC_v2_gene6973, Tp57577_TGAC_v2_gene7495, Tp57577_TGAC_v2_gene7746, Tp57577_TGAC_v2_gene7801, Tp57577_TGAC_v2_gene792, Tp57577_TGAC_v2_gene8036, Tp57577_TGAC_v2_gene8092, Tp57577_TGAC_v2_gene8185,
Tp57577_TGAC_v2_gene8559, Tp57577_TGAC_v2_gene8627, Tp57577_TGAC_v2_gene8725, Tp57577_TGAC_v2_gene8760, Tp57577_TGAC_v2_gene8763, Tp57577_TGAC_v2_gene8880, Tp57577_TGAC_v2_gene8906, Tp57577_TGAC_v2_gene9116, Tp57577_TGAC_v2_gene9264, Tp57577_TGAC_v2_gene9348, Tp57577_TGAC_v2_gene9601, Tp57577_TGAC_v2_gene9721, Tp57577_TGAC_v2_gene9903
